Gut microbiome atlas model msp_1004: Nicotinate and nicotinamide metabolism
Organism: unclassified Clostridiales 2 (metagenomic species pangenome msp_1004)
10 reactions.
The model file names no subsystems; reactions are grouped by the subsystem or pathway that their identifiers have in BiGG, VMH, KEGG or MetaCyc, so a group may be only a fragment of its pathway.

1. ATP:NAD+ 2'-phosphotransferase (rxn00077), EC 2.7.1.23
   ATP + NAD => NADP + ADP  (cytosol)

2. ATP:nicotinamide-nucleotide adenylyltransferase (rxn00105), EC 2.7.7.1, 2.7.7.18
   ATP + Nicotinamide ribonucleotide <=> NAD + PPi  (cytosol)

3. Nicotinate D-ribonucleotide:pyrophosphate phosphoribosyltransferase (rxn01265), EC 2.4.2.11
   PPi + Nicotinate ribonucleotide <=> H+ + PRPP + Niacin  (cytosol)

4. Nicotinate D-ribonucleoside:orthophosphate ribosyltransferase (rxn01647), EC 2.4.2.1
   Phosphate + Nicotinate D-ribonucleoside <=> Niacin + Ribose 1-phosphate  (cytosol)

5. N-Ribosylnicotinamide:orthophosphate ribosyltransferase (rxn01646), EC 2.4.2.1
   Phosphate + N-Ribosylnicotinamide <=> Nicotinamide + Ribose 1-phosphate  (cytosol)

6. Nicotinamide ribonucleotide phosphohydrolase (rxn01670), EC 3.1.3.5
   H2O + Nicotinamide ribonucleotide => Phosphate + H+ + N-Ribosylnicotinamide  (cytosol)

7. N-Ribosylnicotinamide ribohydrolase (rxn00942), EC 3.2.2.1
   H2O + N-Ribosylnicotinamide => H+ + D-Ribose + Nicotinamide  (cytosol)

8. ATP:nicotinamide-nucleotide adenylyltransferase (rxn02155), EC 2.7.7.1, 2.7.7.18
   ATP + Nicotinate ribonucleotide <=> PPi + Deamido-NAD  (cytosol)

9. Deamino-NAD+:ammonia ligase (AMP-forming) (rxn00138), EC 6.3.1.5
   ATP + NH3 + Deamido-NAD => NAD + PPi + AMP  (cytosol)

10. Nicotinate D-ribonucleotide phosphohydrolase (rxn02400), EC 3.1.3.5
   H2O + Nicotinate ribonucleotide => Phosphate + H+ + Nicotinate D-ribonucleoside  (cytosol)